L-arabinan degradation in Xanthomonas hortorum pv. vitians

Class: Glycan metabolism. Proteins placed by automatic annotation (unreviewed entries).

Other members. Genes: abnA (CFBP498_00160, A0A6V7B6Q8)
